Pathway: Carbapenem biosynthesis - Xanthomonas dyei
KEGG pathway xdy00332
Organism: Xanthomonas dyei (Prokaryotes > Bacteria > other Gammaproteobacteria > Xanthomonas)
Derived from the reference map by orthology, which does not show that the pathway is active here.
Class: Metabolism > Biosynthesis of other secondary metabolites

[Reactions]
* L-Glutamate => L-Glutamyl 5-phosphate. ATP + L-Glutamate <=> ADP + L-Glutamyl 5-phosphate (R00239, EC 2.7.2.11). Catalysed by glutamate 5-kinase: proB (NYR95_12710).
* L-Glutamyl 5-phosphate => L-Glutamate 5-semialdehyde. L-Glutamate 5-semialdehyde + Orthophosphate + NADP+ <=> L-Glutamyl 5-phosphate + NADPH + H+ (R03313, EC 1.2.1.41). Catalysed by glutamate-5-semialdehyde dehydrogenase: NYR95_12705.
